Glycolysis in Micromonospora echinofusca

Class: Carbohydrate degradation. Proteins placed by automatic annotation (unreviewed entries).

Sub-pathway: D-glyceraldehyde 3-phosphate and glycerone phosphate from D-glucose
Step 2 of 4: glucose-6-phosphate isomerase (EC 5.3.1.9). Genes: pgi (GA0070610_1543, A0A1C5G6X2)
  alpha-D-glucose 6-phosphate = beta-D-fructose 6-phosphate [RHEA:11816]
Step 3 of 4: diphosphate--fructose-6-phosphate 1-phosphotransferase (EC 2.7.1.90). Genes: pfp (GA0070610_1350, A0A1C5G5T7)
  beta-D-fructose 6-phosphate + diphosphate = beta-D-fructose 1,6-bisphosphate + phosphate + H(+) [RHEA:13613]
Step 4 of 4: fructose-bisphosphate aldolase (EC 4.1.2.13). Genes: GA0070610_5513 (A0A1C5GH84)
  beta-D-fructose 1,6-bisphosphate = D-glyceraldehyde 3-phosphate + dihydroxyacetone phosphate [RHEA:14729]

Sub-pathway: D-glyceraldehyde 3-phosphate from glycerone phosphate
Step 1 of 1: triose-phosphate isomerase (EC 5.3.1.1). Genes: tpiA (GA0070610_1537, A0A1C5G8F3)
  D-glyceraldehyde 3-phosphate = dihydroxyacetone phosphate [RHEA:18585]

Sub-pathway: pyruvate from D-glyceraldehyde 3-phosphate
Step 2 of 5: phosphoglycerate kinase (EC 2.7.2.3). Genes: pgk (GA0070610_1536, A0A1C5G5W7)
  (2R)-3-phosphoglycerate + ATP = (2R)-3-phospho-glyceroyl phosphate + ADP [RHEA:14801]
Step 3 of 5: phosphoglycerate mutase (2,3-diphosphoglycerate-dependent) (EC 5.4.2.11); phosphoglycerate mutase (2,3-diphosphoglycerate-independent) (EC 5.4.2.12). Genes: gpmA (GA0070610_0128, A0A1C5G2G9)
  (2R)-2-phosphoglycerate = (2R)-3-phosphoglycerate [RHEA:15901]
Step 4 of 5: phosphopyruvate hydratase (EC 4.2.1.11). Genes: eno (GA0070610_4696, A0A1C5GEW2)
  (2R)-2-phosphoglycerate = phosphoenolpyruvate + H2O [RHEA:10164]
Step 5 of 5: pyruvate kinase (EC 2.7.1.40). Genes: GA0070610_1470 (A0A1C5G681)
  pyruvate + ATP = phosphoenolpyruvate + ADP + H(+) [RHEA:18157]
